Organism: Blastocystis hominis. Proteins placed by automatic annotation (unreviewed entries).

Sub-pathway: dUMP from dCTP (dUTP route)
Step 2 of 2: dUTP diphosphatase (EC 3.6.1.23). Genes: GSBLH_T00000293001 (D8LVP7), GSBLH_T00000313001 (D8LVR6)
  dUTP + H2O = dUMP + diphosphate + H(+) [RHEA:10248]

Pathway: dUMP biosynthesis (pyrimidine metabolism) in Blastocystis hominis.
